L-cysteine biosynthesis in Prochlorococcus marinus str. MIT 9211

Class: Amino-acid biosynthesis. Proteins placed by automatic annotation (unreviewed entries).

Sub-pathway: L-cysteine from L-serine
Step 1 of 2: serine O-acetyltransferase (EC 2.3.1.30). Genes: cysE (P9211_17661, A9BD84)
  L-serine + acetyl-CoA = O-acetyl-L-serine + CoA [RHEA:24560]
